# Adipocytokine signaling pathway - Macaca fascicularis (crab-eating macaque)
KEGG pathway mcf04920
Organism: Macaca fascicularis (crab-eating macaque) (Eukaryotes > Animals > Mammals > Primates)
Genes are placed on KEGG's reference pathway by orthology. The organism may not use every step.
Class: Organismal Systems > Endocrine system

Increased adipocyte volume and number are positively correlated with leptin production, and negatively correlated with production of adiponectin. Leptin is an important regulator of energy intake and metabolic rate primarily by acting at hypothalamic nuclei. Leptin exerts its anorectic effects by modulating the levels of neuropeptides such as NPY, AGRP, and alpha-MSH. This leptin action is through the JAK kinase, STAT3 phosphorylation, and nuclear transcriptional effect. Adiponectin lowers plasma glucose and FFAs. These effects are partly accounted for by adiponectin-induced AMPK activation, which in turn stimulates skeletal muscle fatty acid oxidation and glucose uptake. Furthermore, activation of AMPK by adiponectin suppresses endogenous glucose production, concomitantly with inhibition of PEPCK and G6Pase expression. The proinflammatory cytokine TNFalpha has been implicated as a link between obesity and insulin resistance. TNFalpha interferes with early steps of insulin signaling. Several data have shown that TNFalpha inhibits IRS1 tyrosine phosphorylation by promoting its serine phosphorylation. Among the serine/threonine kinases activated by TNFalpha, JNK, mTOR and IKK have been shown to be involved in this phosphorylation.

[Interactions and regulation (reference wiring, genes placed by orthology)]
* TNF activates TNFRSF1A and TNFRSF1B.
* TNFRSF1A activates TRADD.
* TRADD activates TRAF2.
* TRAF2 indirectly activates MTOR, MAPK9/MAPK8/MAPK10 and CHUK group (CHUK, IKBKB, IKBKG, 135964355 [IKBKG]).
* MTOR inhibits IRS1/IRS2/IRS4.
* CHUK group phosphorylates NFKBIB/NFKBIA/NFKBIE.
* CHUK group inhibits IRS1/IRS2/IRS4 by phosphorylation.
* MAPK9/MAPK8/MAPK10 inhibits IRS1/IRS2/IRS4 by phosphorylation.
* TNFRSF1B activates TRAF2.
* NFKB1/RELA dissociates from NFKBIB/NFKBIA/NFKBIE.
* NFKB1/RELA induces expression of SOCS3.
* SOCS3 inhibits IRS1/IRS2/IRS4, LEPR and JAK2.
* LEPR activates JAK2.
* LEPR indirectly activates PPARA and STK11.
* JAK2 activates STAT3 and PTPN11 by phosphorylation.
* STAT3 induces expression of SOCS3, POMC and CPT1A/CPT1B/CPT1C.
* STAT3 represses expression of PPARGC1A, AGRP and NPY.
* CPT1A/CPT1B/CPT1C is linked to ACSL1 group (ACSL1, ACSL3, ACSL6, ACSL4, ACSL5, ACSBG1, ACSBG2) via Acyl-CoA.
* ACSL1 group is linked to Fatty acid (relation type not given).
* PPARA induces expression of CPT1A/CPT1B/CPT1C.
* PPARA is linked to Long-chain fatty acid (relation type not given).
* STK11 activates PRKAA2 group (PRKAA2, PRKAA1, PRKAB2, PRKAB1, PRKAG2, PRKAG3, PRKAG1) by phosphorylation.
* PRKAA2 group indirectly activates SLC2A4/SLC2A1.
* PRKAA2 group indirectly inhibits PCK1/PCK2 and G6PC2/G6PC1/G6PC3.
* PRKAA2 group inhibits ACACB by phosphorylation.
* ACACB is linked to CPT1A/CPT1B/CPT1C via Malonyl-CoA.
* PRKCQ activates CHUK group and MAPK9/MAPK8/MAPK10.
* PRKCQ is linked to Diacylglycerol (relation type not given).
* AKT3/AKT1/AKT2 is linked to N-Acylsphingosine (relation type not given).
* CD36 is linked to Fatty acid (relation type not given).
* LEP activates LEPR.
* ADIPOQ activates ADIPOR1/ADIPOR2.
* ADIPOR1/ADIPOR2 indirectly activates PPARA.
* ADIPOR1/ADIPOR2 binds APPL1.
* Calcium cation activates CAMKK2.
* CAMKK2 activates PRKAA2 group by phosphorylation.
* RXRA/RXRB/RXRG is linked to 9-cis-Retinoic acid (relation type not given).

[Genes]
* TNF (102139631): tumor necrosis factor [K03156]
* TNFRSF1A (102135285): tumor necrosis factor receptor superfamily member 1A [K03158]
* TRADD (102125087): tumor necrosis factor receptor type 1-associated DEATH domain protein isoform X2 [K03171]
* TNFRSF1B (102144224): tumor necrosis factor receptor superfamily member 1B isoform X1 [K05141]
* TRAF2 (101925175): TNF receptor-associated factor 2 isoform X4 [K03173; EC 2.3.2.27]
* MTOR (102128371): serine/threonine-protein kinase mTOR isoform X1 [K07203; EC 2.7.11.1]
* MAPK9 (102118497): mitogen-activated protein kinase 9 isoform X1 [K04440; EC 2.7.11.24]
* MAPK8 (102126339): mitogen-activated protein kinase 8 isoform X2 [K04440; EC 2.7.11.24]
* MAPK10 (102121272): mitogen-activated protein kinase 10 isoform X1 [K04440; EC 2.7.11.24]
* CHUK (102115964): inhibitor of nuclear factor kappa-B kinase subunit alpha isoform X1 [K04467; EC 2.7.11.10]
* IKBKB (102146604): inhibitor of nuclear factor kappa-B kinase subunit beta isoform X1 [K07209; EC 2.7.11.10]
* 135964355: NF-kappa-B essential modulator isoform X1 [K07210]
* IKBKG (102115368): NF-kappa-B essential modulator isoform X1 [K07210]
* NFKBIA (101867458): NF-kappa-B inhibitor alpha [K04734]
* NFKBIB (102130059): NF-kappa-B inhibitor beta isoform X1 [K02581]
* NFKBIE (102130086): NF-kappa-B inhibitor epsilon [K05872]
* NFKB1 (102138273): nuclear factor NF-kappa-B p105 subunit isoform X3 [K02580]
* RELA (101867324): transcription factor p65 isoform X1 [K04735]
* SOCS3 (102121569): suppressor of cytokine signaling 3 [K04696]
* IRS1 (102117978): insulin receptor substrate 1 [K16172]
* IRS2 (102122241): insulin receptor substrate 2 [K07187]
* IRS4 (102128819): insulin receptor substrate 4 [K17446]
* AKT3 (102144461): RAC-gamma serine/threonine-protein kinase isoform X4 [K04456; EC 2.7.11.1]
* AKT1 (102142406): RAC-alpha serine/threonine-protein kinase [K04456; EC 2.7.11.1]
* AKT2 (102132744): RAC-beta serine/threonine-protein kinase isoform X1 [K04456; EC 2.7.11.1]
* CD36 (101926577): platelet glycoprotein 4 [K06259]
* ACSL1 (102114880): long-chain-fatty-acid--CoA ligase 1 isoform X1 [K01897; EC 6.2.1.3]
* ACSL3 (102137495): fatty acid CoA ligase Acsl3 isoform X2 [K01897; EC 6.2.1.3]
* ACSL6 (101866093): long-chain-fatty-acid--CoA ligase 6 isoform X2 [K01897; EC 6.2.1.3]
* ACSL4 (102132163): long-chain-fatty-acid--CoA ligase 4 isoform X1 [K01897; EC 6.2.1.3]
* ACSL5 (101866585): long-chain-fatty-acid--CoA ligase 5 [K01897; EC 6.2.1.3]
* ACSBG1 (101864984): long-chain-fatty-acid--CoA ligase ACSBG1 isoform X1 [K15013; EC 6.2.1.3]
* ACSBG2 (101865131): long-chain-fatty-acid--CoA ligase ACSBG2 [K15013; EC 6.2.1.3]
* PRKCQ (102125438): protein kinase C theta type isoform X1 [K18052; EC 2.7.11.13]
* LEP (102136844): leptin isoform X1 [K05424]
* LEPR (102115046): leptin receptor isoform X1 [K05062]
* JAK2 (102119008): tyrosine-protein kinase JAK2 isoform X1 [K04447; EC 2.7.10.2]
* STAT3 (102118402): signal transducer and activator of transcription 3 isoform X1 [K04692]
* POMC (102127286): pro-opiomelanocortin [K05228]
* AGRP (102144154): agouti-related protein [K05231]
* NPY (102126365): pro-neuropeptide Y [K05232]
* PPARGC1A (102125865): peroxisome proliferator-activated receptor gamma coactivator 1-alpha isoform X3 [K07202]
* PCK1 (102134909): phosphoenolpyruvate carboxykinase, cytosolic [GTP] isoform X1 [K01596; EC 4.1.1.32]
* PCK2 (102135856): phosphoenolpyruvate carboxykinase [GTP], mitochondrial isoform X1 [K01596; EC 4.1.1.32]
* G6PC2 (102133548): glucose-6-phosphatase 2 isoform X1 [K01084; EC 3.1.3.9]
* G6PC1 (102144494): glucose-6-phosphatase catalytic subunit 1 isoform X1 [K01084; EC 3.1.3.9]
* G6PC3 (102139699): glucose-6-phosphatase 3 isoform X1 [K01084; EC 3.1.3.9]
* PTPN11 (102129572): tyrosine-protein phosphatase non-receptor type 11 isoform X2 [K07293; EC 3.1.3.48]
* PPARA (102133372): peroxisome proliferator-activated receptor alpha isoform X2 [K07294]
* RXRA (102133330): retinoic acid receptor RXR-alpha isoform X1 [K08524]
* RXRB (102132522): retinoic acid receptor RXR-beta isoform X1 [K08525]
* RXRG (101864810): retinoic acid receptor RXR-gamma isoform X1 [K08526]
* ADIPOQ (102123471): adiponectin isoform X1 [K07296]
* ADIPOR1 (101866030): adiponectin receptor protein 1 isoform X1 [K07297]
* ADIPOR2 (102130588): adiponectin receptor protein 2 isoform X2 [K07297]
* APPL1 (102126071): DCC-interacting protein 13-alpha isoform X2 [K08733]
* STK11 (102143615): serine/threonine-protein kinase STK11 isoform X1 [K07298; EC 2.7.11.1]
* CAMKK2 (101866264): calcium/calmodulin-dependent protein kinase kinase 2 isoform X2 [K07359; EC 2.7.11.17]
* PRKAA2 (102143726): 5'-AMP-activated protein kinase catalytic subunit alpha-2 isoform X1 [K07198; EC 2.7.11.31]
* PRKAA1 (102144683): 5'-AMP-activated protein kinase catalytic subunit alpha-1 isoform X1 [K07198; EC 2.7.11.31]
* PRKAB2 (101925338): 5'-AMP-activated protein kinase subunit beta-2 isoform X1 [K07199]
* PRKAB1 (102133927): 5'-AMP-activated protein kinase subunit beta-1 isoform X1 [K07199]
* PRKAG2 (102128414): 5'-AMP-activated protein kinase subunit gamma-2 isoform X1 [K07200]
* PRKAG3 (102130217): 5'-AMP-activated protein kinase subunit gamma-3 isoform X6 [K07200]
* PRKAG1 (101865279): 5'-AMP-activated protein kinase subunit gamma-1 isoform X1 [K07200]
* ACACB (102116004): acetyl-CoA carboxylase 2 isoform X1 [K01946; EC 6.4.1.2, 6.3.4.14, 2.1.3.15]
* CPT1A (101926183): carnitine O-palmitoyltransferase 1, liver isoform [K08765; EC 2.3.1.21]
* CPT1B (101866032): carnitine O-palmitoyltransferase 1, muscle isoform isoform X1 [K19523; EC 2.3.1.21]
* CPT1C (102134440): palmitoyl thioesterase CPT1C isoform X2 [K19524; EC 2.3.1.21]
* SLC2A1 (102144217): solute carrier family 2, facilitated glucose transporter member 1 [K07299]
* SLC2A4 (102114914): solute carrier family 2, facilitated glucose transporter member 4 [K07191]

[Compounds on the reference map, across all species]
Acyl-CoA; Calcium cation; Malonyl-CoA; Fatty acid; Diacylglycerol; N-Acylsphingosine; Long-chain fatty acid; 9-cis-Retinoic acid

[Related pathways]
* MAPK signaling pathway; Insulin signaling pathway

[References]
* Gual P et al. Positive and negative regulation of insulin signaling through IRS-1 phosphorylation. Biochimie 87:99-109 (2005) doi:10.1016/j.biochi.2004.10.019
* Hardie DG et al. Management of cellular energy by the AMP-activated protein kinase system. FEBS Lett 546:113-20 (2003) doi:10.1016/S0014-5793(03)00560-X
* Hurley RL et al. The Ca2+/calmodulin-dependent protein kinase kinases are AMP-activated protein kinase kinases. J Biol Chem 280:29060-6 (2005) doi:10.1074/jbc.M503824200
* Schwartz MW et al. Central nervous system control of food intake. Nature 404:661-71 (2000) doi:10.1038/35007534
* Munzberg H and Myers MG Jr. Molecular and anatomical determinants of central leptin resistance. Nat Neurosci 8:566-70 (2005) doi:10.1038/nn1454
* Puigserver P et al. Insulin-regulated hepatic gluconeogenesis through FOXO1-PGC-1alpha interaction. Nature 423:550-5 (2003) doi:10.1038/nature01667
* Yoon JC et al. Control of hepatic gluconeogenesis through the transcriptional coactivator PGC-1. Nature 413:131-8 (2001) doi:10.1038/35093050
* Inoue H et al. Role of STAT-3 in regulation of hepatic gluconeogenic genes and carbohydrate metabolism in vivo. Nat Med 10:168-74 (2004) doi:10.1038/nm980
* Zhou YT et al. Role of peroxisome proliferator-activated receptor alpha in disease of pancreatic beta cells. Proc Natl Acad Sci U S A 95:8898-903 (1998) PMID:9671776
* Kelley DE and Mandarino LJ. Fuel selection in human skeletal muscle in insulin resistance: a reexamination. Diabetes 49:677-83 (2000) doi:10.2337/diabetes.49.5.677
* Yamauchi T et al. Adiponectin stimulates glucose utilization and fatty-acid oxidation by activating AMP-activated protein kinase. Nat Med 8:1288-95 (2002) doi:10.1038/nm788
* Yamauchi T et al. The fat-derived hormone adiponectin reverses insulin resistance associated with both lipoatrophy and obesity. Nat Med 7:941-6 (2001) doi:10.1038/90984
* Minokoshi Y et al. AMP-kinase regulates food intake by responding to hormonal and nutrient signals in the hypothalamus. Nature 428:569-74 (2004) doi:10.1038/nature02440
* Weisberg SP et al. Obesity is associated with macrophage accumulation in adipose tissue. J Clin Invest 112:1796-808 (2003) doi:10.1172/JCI19246
